Two-component system - Croceicoccus naphthovorans
KEGG pathway cna02020
Organism: Croceicoccus naphthovorans (Prokaryotes > Bacteria > Alphaproteobacteria > Croceicoccus)
Projected from a reference pathway through KEGG orthologs, so not all of it need apply to this organism.
Only part of this genome's gene assignments is listed here.
Class: Environmental Information Processing > Signal transduction

## Interactions and regulation (reference wiring, genes placed by orthology)
  Key: -> activation, -| inhibition, => induced expression, =| repressed expression, --- binding, -+- dissociation, ..> indirect effect, -/- lost interaction, ... state change.
  Orthophosphate is linked to AB433_06780 [phoR] (relation type not given)
  Nitrogen is linked to AB433_08835 [glnL] and AB433_08825 [ntrY] (relation type not given)
  AB433_03775 [divK] -| AB433_06090 [cckA] (indirect effect)

## Genes
  AB433_02770: peptidase S41 [K00404; EC 7.1.1.9]
  AB433_05295: peptidase S41 [K00404; EC 7.1.1.9]
  AB433_14270: ubiquinol-cytochrome c reductase iron-sulfur subunit [K00411; EC 7.1.1.8]
  AB433_12835: cytochrome D ubiquinol oxidase subunit I [K00425; EC 7.1.1.7]
  AB433_12830: ubiquinol oxidase subunit II [K00426; EC 7.1.1.7]
  AB433_04715: chemotaxis protein CheR [K00575; EC 2.1.1.80]
  AB433_04860: acetyl-CoA acetyltransferase [K00626; EC 2.3.1.9]
  AB433_05160: acetyl-CoA acetyltransferase [K00626; EC 2.3.1.9]
  AB433_10170: acetyl-CoA acetyltransferase [K00626; EC 2.3.1.9]
  AB433_14285: protein-PII uridylyltransferase [K00990; EC 2.7.7.59]
  AB433_12295: citrate lyase [K01644; EC 4.1.3.34]
  AB433_15925: malyl-CoA thiolesterase [K01644; EC 4.1.3.34]
  AB433_16490: hypothetical protein [K01791; EC 5.1.3.14]
  glnA (AB433_13660): glutamine synthetase [K01915; EC 6.3.1.2]
  AB433_06770: phosphate ABC transporter substrate-binding protein [K02040]
  AB433_16125: heme A synthase [K02259; EC 1.17.99.9]
  AB433_05315: hypothetical protein [K02279]
  AB433_05350: type II secretion system protein E [K02283; EC 7.4.2.8]
  AB433_09560: flagellar protein FlaI [K02283; EC 7.4.2.8]
  AB433_04710: chemotaxis protein CheB [K03412; EC 3.1.1.61, 3.5.1.44]
  AB433_01765: protease [K04771; EC 3.4.21.107]
  AB433_06780: histidine kinase [K07636; EC 2.7.13.3]
  AB433_08835: histidine kinase [K07708; EC 2.7.13.3]
  AB433_03775: chemotaxis protein CheY [K11443]
  AB433_00125: chemotaxis protein CheY [K13584]
  AB433_06090: histidine kinase [K13587; EC 2.7.13.3]
  AB433_08825: ATPase [K13598; EC 2.7.13.3]
  AB433_10135: chemotaxis protein [K13924; EC 2.1.1.80, 3.1.1.61]
  AB433_03545: histidine kinase [K14980; EC 2.7.13.3]
  AB433_11020: phosphotyrosine protein phosphatase [K25307; EC 3.1.3.48]
